Sulfur relay system - Fervidobacterium gondwanense
KEGG pathway fgw04122
Organism: Fervidobacterium gondwanense (Prokaryotes > Bacteria > Thermotogota > Fervidobacterium)
Derived from the reference map by orthology, which does not show that the pathway is active here.
Only part of this genome's gene assignments is listed here.
Class: Genetic Information Processing > Folding, sorting and degradation

Ubiquitin and ubiquitin-like proteins (Ubls) are signalling messengers that control many cellular functions, such as cell proliferation, apoptosis, and DNA repair. It is suggested that Ub-protein modification evolved from prokaryotic sulfurtransfer systems. Molybdenum cofactor (Moco) and thiamin are sulfur-containing cofactors whose biosynthesis includes a key sulfur transfer step that uses unique sulfur carrier proteins, MoaD and ThiS. Ubiquitin, MoaD, and ThiS are all structurally related proteins whose C-termini are activated through adenylation by homologous E1-like enzymes. s2T biosynthesis may share similar chemistry with Moco and thiamin synthesis. In Saccharomyces cerevisiae, Urm1 and Uba4 function as part of a ubl protein conjugation system, though they have sequence homology to bacterial sulfur-transfer enzymes and the ability to function in sulfur transfer.

Genes:
- mnmA (QO060_00110): tRNA-uridine 2-sulfurtransferase [K00566; EC 2.8.1.13]
- thiI (QO060_03830): tRNA uracil 4-sulfurtransferase [K03151; EC 2.8.1.4]
